One subsystem of EMBL GEMs Janibacter hoylei PVAS 1, a genome-scale metabolic model of Janibacter hoylei PVAS 1: 7 reactions and 6 genes.
The model file names no subsystems; reactions are grouped by the subsystem or pathway that their identifiers have in BiGG, VMH, KEGG or MetaCyc, so a group may be only a fragment of its pathway.

- D-Glucose 6-phosphate + NADP+ ⇌ 6-phospho-D-glucono-1,5-lactone + H+ + NADPH in the cytosol. Glucose 6-phosphate dehydrogenase (EC 1.1.1.49), encoded by WP_007927591.1.
- 6-phospho-D-glucono-1,5-lactone + H2O → 6-Phospho-D-gluconate + H+ in the cytosol. 6-phosphogluconolactonase (EC 3.1.1.31), encoded by WP_007927604.1.
- 6-Phospho-D-gluconate + NADP+ → CO2 + NADPH + D-Ribulose 5-phosphate in the cytosol. Phosphogluconate dehydrogenase (EC 1.1.1.44), encoded by WP_007926504.1.
- D-Ribulose 5-phosphate ⇌ D-Xylulose 5-phosphate in the cytosol. Ribulose 5-phosphate 3-epimerase (EC 5.1.3.1), encoded by WP_007928309.1.
- Alpha-D-Ribose 5-phosphate + D-Xylulose 5-phosphate ⇌ Glyceraldehyde 3-phosphate + Sedoheptulose 7-phosphate in the cytosol. Transketolase (EC 2.2.1.1), no gene assigned.
- Glyceraldehyde 3-phosphate + Sedoheptulose 7-phosphate ⇌ D-Erythrose 4-phosphate + D-Fructose 6-phosphate in the cytosol. Transaldolase (EC 2.2.1.2), encoded by WP_007927588.1.
- Alpha-D-Ribose 5-phosphate ⇌ D-Ribulose 5-phosphate in the cytosol. Ribose-5-phosphate isomerase (EC 5.3.1.6), encoded by WP_007926011.1.

Subsystem: Pentose phosphate pathway